Organism: Plasmodium malariae. Proteins placed by automatic annotation (unreviewed entries).

Other members. Genes: GPI8 (PMUG01_09038000, A0A1A8WH56), PmUG01_07022600 (PMUG01_07022600, A0A1D3JM71), PmUG01_09050500 (PMUG01_09050500, A0A1D3PCZ8), PmUG01_11038900 (PMUG01_11038900, A0A1D3SMR0), PmUG01_12033800 (PMUG01_12033800, A0A1D3SPA6), PmUG01_13020900 (PMUG01_13020900, A0A1D3TCI8), PmUG01_14080500 (PMUG01_14080500, A0A1D3TFS3)

Pathway: glycosylphosphatidylinositol-anchor biosynthesis (glycolipid biosynthesis) in Plasmodium malariae.
